Pathway: Biosynthesis of siderophore group nonribosomal peptides - Cronobacter universalis
KEGG pathway cui01053
Organism: Cronobacter universalis (Prokaryotes > Bacteria > Enterobacteria > Cronobacter)
Derived from the reference map by orthology, which does not show that the pathway is active here.
Class: Metabolism > Metabolism of terpenoids and polyketides

[Reactions]
Chorismate <=> Isochorismate (R01717, EC 5.4.4.2). Catalysed by isochorismate synthase: AFK65_14360; menaquinone-specific isochorismate synthase: AFK65_13625.
Isochorismate => (2S,3S)-2,3-Dihydro-2,3-dihydroxybenzoate. Isochorismate + H2O <=> (2S,3S)-2,3-Dihydro-2,3-dihydroxybenzoate + Pyruvate (R03037, EC 3.3.2.1). Catalysed by bifunctional isochorismate lyase / aryl carrier protein: AFK65_14350.
(2S,3S)-2,3-Dihydro-2,3-dihydroxybenzoate => 2,3-Dihydroxybenzoate. (2S,3S)-2,3-Dihydro-2,3-dihydroxybenzoate + NAD+ <=> 2,3-Dihydroxybenzoate + NADH + H+ (R01505, EC 1.3.1.28). Catalysed by 2,3-dihydro-2,3-dihydroxybenzoate dehydrogenase: AFK65_14345.
2,3-Dihydroxybenzoate => Enterochelin. 6 ATP + 3 2,3-Dihydroxybenzoate + 3 L-Serine <=> Enterochelin + 6 AMP + 6 Diphosphate (R07644, EC 6.3.2.14). Catalysed by bifunctional isochorismate lyase / aryl carrier protein: AFK65_14350; enterobactin synthetase component D / holo-[acyl-carrier protein] synthase: AFK65_05595; 2,3-dihydroxybenzoate---[aryl-carrier protein] ligase: entE (AFK65_14355); L-serine---[L-seryl-carrier protein] ligase: entF (AFK65_05615).

[Other genes on the map]
AFK65_14340: thioesterase [K24147]

[Compounds on the reference map, across all species]
Citrate; 2,3-Dihydroxybenzoate; 3,4-Dihydroxybenzoate; Chorismate; Spermidine; Salicylate; Isochorismate; 3-Dehydroshikimate; (2S,3S)-2,3-Dihydro-2,3-dihydroxybenzoate; Enterochelin; Vibriobactin; Pyochelin; Yersiniabactin; Mycobactin S; Corynebactin; Myxochelin A; Myxochelin B; 3,4-Dihydroxybenzoyl-[aryl-carrier protein]; (3,4-Dihydroxybenzoyl)adenylate; N-Citryl-spermidine; N1-(3,4-Dihydroxybenzoyl)-N8-citryl spermidine; N8,N'8-Citryl-bis(spermidine); N1-(3,4-Dihydroxybenzoyl)-N8,N'8-citryl-bis(spermidine); Petrobactin

[Related pathways]
Phenylalanine, tyrosine and tryptophan biosynthesis
